MapMan bin: Protein modification > phosphorylation > TKL protein kinase superfamily > LRR-X protein kinase families
Species: Physcomitrium patens
Database: MapMan bin assignment (MapMan store resource 542)
Identifier: 18.4.1.10
Parent bin: Protein modification > phosphorylation > TKL protein kinase superfamily
Child terms with annotated genes: Protein modification > phosphorylation > TKL protein kinase superfamily > LRR-X protein kinase families > protein kinase (LRR-Xa) (3); Protein modification > phosphorylation > TKL protein kinase superfamily > LRR-X protein kinase families > protein kinase (LRR-Xb) (5)

Protein modification > phosphorylation > TKL protein kinase superfamily > LRR-X protein kinase families > protein kinase (LRR-Xa) (3):
- pp3c14_15390v3.1
- pp3c7_23600v3.1
- pp3c17_17370v3.1

Protein modification > phosphorylation > TKL protein kinase superfamily > LRR-X protein kinase families > protein kinase (LRR-Xb) (5):
pp3c14_16840v3.1, pp3c17_21540v3.1, pp3c22_12040v3.1, pp3c19_18410v3.1, pp3c1_41620v3.1
